tetrapyrrole biosynthesis I (from glutamate)

Organism: Zea mays CML333
Source: MaizeGDB_E2P2_CML333 E2P2 pathway table (computationally predicted pathway/genome database)

Steps:
1. a tRNAglu + L-glutamate + ATP => an L-glutamyl-[tRNAGlu] + diphosphate + AMP (EC 6.1.1.17; GLURS-RXN)
   enzyme: glutamate--tRNA ligase, encoded by Zm00026ab003530, Zm00026ab058840, Zm00026ab129060, Zm00026ab206390, Zm00026ab210690, Zm00026ab214250, Zm00026ab232880, Zm00026ab403840, Zm00026ab405010
2. an L-glutamyl-[tRNAGlu] + NADPH + H+ => (S)-4-amino-5-oxopentanoate + NADP+ + a tRNAglu (EC 1.2.1.70; GLUTRNAREDUCT-RXN)
   enzyme: glutamyl-tRNA reductase, encoded by Zm00026ab044280, Zm00026ab223320, Zm00026ab434800
3. (S)-4-amino-5-oxopentanoate => 5-aminolevulinate (EC 5.4.3.8; GSAAMINOTRANS-RXN)
   enzyme: glutamate-1-semialdehyde 2,1-aminomutase, encoded by Zm00026ab294450
4. 2 5-aminolevulinate => H+ + 2 H2O + porphobilinogen (EC 4.2.1.24; PORPHOBILSYNTH-RXN)
   enzyme: porphobilinogen synthase, encoded by Zm00026ab229800
5. 4 porphobilinogen + H2O => preuroporphyrinogen + 4 ammonium (EC 2.5.1.61; OHMETHYLBILANESYN-RXN)
   enzyme: hydroxymethylbilane synthase, encoded by Zm00026ab209760, Zm00026ab235520
6. preuroporphyrinogen => uroporphyrinogen-III + H2O (EC 4.2.1.75; UROGENIIISYN-RXN)
   enzyme: uroporphyrinogen-III synthase, encoded by Zm00026ab006680

Genes (17): Zm00026ab003530, Zm00026ab058840, Zm00026ab129060, Zm00026ab206390, Zm00026ab210690, Zm00026ab214250, Zm00026ab232880, Zm00026ab403840, Zm00026ab405010, Zm00026ab044280, Zm00026ab223320, Zm00026ab434800, Zm00026ab294450, Zm00026ab229800, Zm00026ab209760, Zm00026ab235520, Zm00026ab006680

Identifier: PWY-5188
Pathway class: Tetrapyrrole Biosynthesis
Part of: superpathway of proto- and siroheme biosynthesis
Linked pathways: uroporphyrinogen-III -> heme b biosynthesis II (oxygen-independent) -> siroheme biosynthesis
Evidence in the reference record: experimental

Summary (from the reference record of this pathway):
Tetrapyrroles are compounds whose molecules have four rings of the pyrrole type, generally linked together by single-atom bridges between the alpha positions of the five-membered pyrrole rings. Tetrapyrroles function as a metal-binding cofactor in many important enzymes, proteins and pigments, such as heme, chlorophyll, cobalamine (vitamin B12), siroheme, and cofator F430. The biosynthesis of all of these cofactors start in a similar manner, with the production of the intermediate uroporphyrinogen-III. This intermediate is an important branch point: its methylation directs it toward siroheme, cobalamin or cofactor F430 synthesis, while decarboxylation directs it toward the synthesis of heme and chlorophyll [PMID 14633982]. The tetrapyrrole biosynthetic pathway shown here, which starts with glutamate, is found in plants, many bacteria (including Escherichia coli), and the archaea. The bisynthetic pathway proceed proceed through the important intermediate uroporphyrinogen-III, which is a major branch point that leads to biosynthesis of different tetrapyrrole compounds.
